Bacteriochlorophyll biosynthesis (light-independent) in Bradyrhizobium amphicarpaeae

Class: Porphyrin-containing compound metabolism. Proteins placed by automatic annotation (unreviewed entries).

Member: ferredoxin:protochlorophyllide reductase (ATP-dependent) (EC 1.3.7.7). Genes: bchL (CIT40_23825, A0A2U8PY78), bchN (CIT40_23840, A0A2U8PYM8), bchB (CIT40_23835, A0A2U8PZU9)
  chlorophyllide a + oxidized 2[4Fe-4S]-[ferredoxin] + 2 ADP + 2 phosphate = protochlorophyllide a + reduced 2[4Fe-4S]-[ferredoxin] + 2 ATP + 2 H2O [RHEA:28202]
Member: magnesium-protoporphyrin IX monomethyl ester (oxidative) cyclase (EC 1.14.13.81). Genes: acsF (CIT40_23790, A0A2U8PYL8)
  Mg-protoporphyrin IX 13-monomethyl ester + 3 NADPH + 3 O2 + 2 H(+) = 3,8-divinyl protochlorophyllide a + 3 NADP(+) + 5 H2O [RHEA:33235]
